# Chromatin organisation > histone modifications > histone lysine methylation/demethylation > PRC2 histone methylation complex > VRN/FIS/EMF core complexes > FIE component

Organism: Ostreococcus lucimarinus
Source: MapMan bin assignment (Mercator4 X4, Ensembl Plants 39)

Genes assigned to this bin (1):
- PGE3501 (predicted protein)

Identifier: 12.3.3.1.1.2
Parent bin: Chromatin organisation > histone modifications > histone lysine methylation/demethylation > PRC2 histone methylation complex > VRN/FIS/EMF core complexes
